# Biotin Metabolism (SMP0378972)

Organism: Veillonella dispar ATCC 17748
Category: Metabolite Pathway / Metabolic
Propagated by homology from SMP0000785

## Summary
Biotin (vitamin H or vitamin B7) is the essential cofactor of biotin-dependent carboxylases, such as pyruvate carboxylase and acetyl-CoA carboxylase. In E. coli and many organisms, pimelate thioester is derived from malonyl-ACP. The pathway starts with a malonyl-[acp] interacting with S-adenosylmethionine through a biotin synthesis protein BioC resulting in an S-adenosylhomocysteine and a malonyl-[acp] methyl ester. The latter compound is then involved in the synthesis of a 3-ketoglutaryl-[acp] methyl ester through a 3-oxoacyl-[acyl-carrier-protein] synthase. The compound 3-ketoglutaryl-[acp] methyl ester is reduced by a NADPH-mediated 3-oxoacyl-[acyl-carrier-protein] reductase resulting in a 3R-hydroxyglutaryl-[acp] methyl ester. It is then dehydrated through a (3R)-hydroxymyristoyl-[acp] dehydratase producing an enoylglutaryl-[acp] methyl ester. enoylglutaryl-[acp] methyl ester is then reduced through an NADPH mediated enoyl-acp-reductase [NADH] resulting in a glutaryl-[acp] methyl ester. Continuing, glutaryl-[acp] methyl ester interacts with a malonyl-[acp] through a 3-oxoacyl-[acp] synthase 2 resulting in a 3-ketopimeloyl [acp] methyl ester then is further reduced through an NADPH 3-oxoacyl [acp] reductase producing a 3-hydroxypimeloyl-[acp] methyl ester and then dehydrated by (3R)-hydroxymyristoyl-[acp] dehydratase to produce an enoylpimeloyl-[acp] methyl ester. The product is then reduced by an NADPH-dependent enoyl-[acp]reductase resulting in a pimeloyl-[acp] methyl ester. Reacting with water through a carboxylesterase, pimeloyl-[acp] methyl ester is converted into a pimeloyl-[acp] and a methanol. The pimeloyl-acp reacts with L-alanine through an 8-amino-7-oxononanoate synthase resulting in 8-amino-7-oxononanoate which in turn reacts with S-adenosylmethionine through a 7,8-diaminonanoate transaminase resulting in an S-adenosyl-4-methylthio-2-oxobutanoate and 7,8-diaminononanoate. The latter compound is then dephosphorylated through a dethiobiotin synthetase resulting in a dethiobiotin. This compound interacts with a sulfurated[sulfur carrier), a hydrogen ion, and an S-adenosylmethionine through a biotin synthase to produce biotin and releasing L-methionine and a 5-deoxyadenosine. Finally, biotin is then metabolized by a bifunctional protein resulting in pyrophosphate and biotinyl-5-AMP which in turn reacts with the same protein (bifunctional protein birA resulting in a biotin carboxyl carrying protein. This product then enters fatty acid biosynthesis.

## Reactions among these elements
1. 3-Ketopimeloyl-[acp] methyl ester + NADPH + Hydrogen Ion => NADP + 3-Hydroxypimeloyl-[acp] methyl ester ; catalysed by 3-oxoacyl-[acyl-carrier-protein] reductase
2. 3-Ketoglutaryl-[acp] methyl ester  + NADPH + Hydrogen Ion => NADP + a 3R-hydroxyglutaryl-[acp] methyl ester; catalysed by 3-oxoacyl-[acyl-carrier-protein] reductase
3. Dethiobiotin + 2 S-Adenosylmethionine + 2 Hydrogen Ion + a sulfurated [sulfur carrier] => Biotin + 2 L-Methionine + 2 5'-Deoxyadenosine; catalysed by biotin synthase

## Proteins
Bifunctional ligase/repressor BirA; Methyltransferase; 3-oxoacyl-[acyl-carrier-protein] reductase; 3-oxoacyl-[acyl-carrier-protein] synthase 2; Adenosylmethionine-8-amino-7-oxononanoate aminotransferase; Biotin synthase

## Genes in the diagram
birA, fabG

## Compounds and other labels in the diagram
3-Hydroxypimeloyl-[acp] methyl ester ; 3-Ketoglutaryl-[acp] methyl ester ; 3-Ketopimeloyl-[acp] methyl ester; 5'-Deoxyadenosine; 7,8-Diaminononanoate; 8-amino-7-oxononanoic acid; a 3R-hydroxyglutaryl-[acp] methyl ester; Adenosine diphosphate; Adenosine monophosphate; Adenosine triphosphate; a holo-[acyl-carrier protein]; a malonyl-[acp]; a malonyl-[acp] methyl ester; an enoylpimeloyl-[acp] methyl ester; a pimeloyl-[acp]; a pimeloyl-[acp] methyl ester; Apo-[carboxylase]; a sulfurated [sulfur carrier]; Biotin; Biotin-Carboxyl Carrying Protein; Biotinyl-5'-AMP; Carbon dioxide; Dethiobiotin; diphosphate; Enoylglutaryl-[acp] methyl ester ; Fatty acid; Glutaryl-[acp] methyl ester ; Hydrogen Ion; L-Alanine; L-Methionine; Methanol; NADP; NADPH; Phosphate; S-Adenosyl-4-methylthio-2-oxobutanoate; S-Adenosylhomocysteine; S-Adenosylmethionine; Water